Transport, Outer Membrane in Bacillus coahuilensis m4 4
Subsystem of EMBL GEMs Bacillus coahuilensis m4 4, a genome-scale metabolic model of Bacillus coahuilensis m4 4. It holds 13 reactions and 1 gene.
The model file names no subsystems; reactions are grouped by the subsystem or pathway that their identifiers have in BiGG, VMH, KEGG or MetaCyc, so a group may be only a fragment of its pathway.

1. Ketogluconate transport via diffusion  extracellular to periplasm (2DHGLCNtex)
   2-Dehydro-D-gluconate [extracellular space] ⇌ 2-Dehydro-D-gluconate [periplasm]

2. 2-oxobutanoate transport via diffusion (extracellular to periplasm) (2OBUTtex)
   2-Oxobutanoate [extracellular space] ⇌ 2-Oxobutanoate [periplasm]

3. 4-hydroxybenzaldehyde transport via diffusion (extracellular to periplasm) (4HBALDtex)
   4-Hydroxybenzaldehyde [extracellular space] ⇌ 4-Hydroxybenzaldehyde [periplasm]

4. 4-Hydroxybenzoate transport (extracellular) (4HBZtex)
   4-Hydroxybenzoate [extracellular space] ⇌ 4-Hydroxybenzoate [periplasm]

5. Benzaldehyde transport via diffusion (Extra-organism to periplasm) (BZALtex)
   Benzaldehyde [periplasm] ⇌ Benzaldehyde [extracellular space]

6. Fatty acid (dodecanoate) transport via facilitated irreversible diffusion (extracellular to periplasm) (DDCAtexi)
   Dodecanoate (n-C12:0) [extracellular space] → Dodecanoate (n-C12:0) [periplasm]

7. Fe-enterobactin transport via ton system (extracellular) (FEENTERtonex)
   Fe-enterobactin [extracellular space] + H+ [periplasm] → H+ [cytosol] + Fe-enterobactin [periplasm]

8. Guanine transport via diffusion (extracellular to periplasm) (GUAtex)
   Guanine [extracellular space] ⇌ Guanine [periplasm]

9. 4-hydroxyphenylacetate transport via diffusion (extracellular to periplasm) (HPAtex)
   4-Hydroxyphenylacetate [extracellular space] ⇌ 4-Hydroxyphenylacetate [periplasm]
   Genes: WP_010173325.1

10. Octadecanoate transport via facilitated irreversible diffusion (extracellular to periplasm) (OCDCAtexi)
   Octadecanoate (n-C18:0) [extracellular space] → Octadecanoate (n-C18:0) [periplasm]

11. Salmochelin S4 Fe III transport via ton system extracellular (SALCHS4FEtonex)
   H+ [periplasm] + Salmochelin-S4-Fe-III [extracellular space] → H+ [cytosol] + Salmochelin-S4-Fe-III [periplasm]

12. Tetradecanoate transport via facilitated irreversible diffusion (extracellular to periplasm) (TTDCAtexi)
   Tetradecanoate (n-C14:0) [extracellular space] → Tetradecanoate (n-C14:0) [periplasm]

13. Tetradecenoate transport via facilitated irreversible diffusion (extracellular to periplasm) (TTDCEAtexi)
   Tetradecenoate (n-C14:1) [extracellular space] → Tetradecenoate (n-C14:1) [periplasm]